# Two-component system - Streptococcus alactolyticus
KEGG pathway sacy02020
Organism: Streptococcus alactolyticus (Prokaryotes > Bacteria > Bacilli > Streptococcus)
The steps and any description are KEGG's general ones. This genome's genes are matched to them by orthology.
Class: Environmental Information Processing > Signal transduction

[Interactions and regulation (reference wiring, genes placed by orthology)]
- Orthophosphate is linked to O6R09_08025 [phoR] (relation type not given).
- O6R09_08025 [phoR] activates O6R09_08030 [phoB1] by phosphorylation.
- O6R09_08030 [phoB1] induces expression of O6R09_06955 [ALP].
- Bacitracin/Ramoplanin A2/Vancomycin is linked to O6R09_02115 [liaS] (relation type not given).
- O6R09_02115 [liaS] activates O6R09_02120 [liaR] by phosphorylation.
- O6R09_02120 [liaR] induces expression of O6R09_02115 [liaS] and O6R09_02120 [liaR].
- vicK activates yycF by phosphorylation.
- Bacitracin is linked to the complex of O6R09_04475 [braE] + O6R09_04470 [braD] (relation type not given).
- O6R09_04865 [ciaH] inhibits O6R09_04870 [ciaR].
- O6R09_04870 [ciaR] induces expression of O6R09_04870 [ciaR] and O6R09_04865 [ciaH].

[Genes]
- O6R09_08025: ATP-binding protein [K07636; EC 2.7.13.3]
- O6R09_08030: response regulator transcription factor [K07658]
- O6R09_06955: alkaline phosphatase [K01077; EC 3.1.3.1]
- O6R09_08055: extracellular solute-binding protein [K02040]
- O6R09_04905: phosphate ABC transporter substrate-binding protein PstS [K02040]
- O6R09_09195: trypsin-like peptidase domain-containing protein [K04771; EC 3.4.21.107]
- vicK (O6R09_06730): cell wall metabolism sensor histidine kinase VicK [K07652; EC 2.7.13.3]
- yycF (O6R09_06735): response regulator YycF [K07668]
- dnaA (O6R09_00005): chromosomal replication initiator protein DnaA [K02313]
- O6R09_04475: ABC transporter permease [K19084]
- O6R09_04470: ABC transporter ATP-binding protein [K19083]
- dltC (O6R09_08495): D-alanine--poly(phosphoribitol) ligase subunit DltC [K14188; EC 6.1.1.13]
- dltD (O6R09_08490): D-alanyl-lipoteichoic acid biosynthesis protein DltD [K03740]
- mprF (O6R09_07910): bifunctional lysylphosphatidylglycerol flippase/synthetase MprF [K14205; EC 2.3.2.3]
- O6R09_04865: HAMP domain-containing sensor histidine kinase [K14982; EC 2.7.13.3]
- O6R09_04870: response regulator transcription factor [K14983]
- O6R09_01265: D-alanyl-D-alanine carboxypeptidase family protein [K07260; EC 3.4.17.14]
- O6R09_07515: response regulator transcription factor [K18941]
- O6R09_08475: 2-hydroxycarboxylate transporter family protein [K11616]
- O6R09_01245: sigma-70 family RNA polymerase sigma factor [K12296]
- O6R09_01615: sigma-70 family RNA polymerase sigma factor [K12296]
- O6R09_00055: serine hydrolase [K01467; EC 3.5.2.6]
- O6R09_02115: sensor histidine kinase [K11617; EC 2.7.13.3]
- O6R09_02120: response regulator transcription factor [K11618]
- liaF (O6R09_02110): cell wall-active antibiotics response protein LiaF [K11622]
- O6R09_07045: P-II family nitrogen regulator [K04751]
- glnA (O6R09_08120): type I glutamate--ammonia ligase [K01915; EC 6.3.1.2]
